A KEGG organism pathway
Organism: Geotrypetes seraphini (Gaboon caecilian) (Eukaryotes > Animals > Amphibians > Gymnophiona)
The steps and any description are KEGG's general ones. This genome's genes are matched to them by orthology.

Genes
- FUT8 (117363837): alpha-(1,6)-fucosyltransferase isoform X1 [K00717; EC 2.4.1.68]
- B3GNT2 (117356777): N-acetyllactosaminide beta-1,3-N-acetylglucosaminyltransferase 2 [K00741; EC 2.4.1.149]
- ST3GAL1 (117355162): CMP-N-acetylneuraminate-beta-galactosamide-alpha-2,3-sialyltransferase 1 [K00780; EC 2.4.3.2, 2.4.3.4]
- ST3GAL3 (117346710): CMP-N-acetylneuraminate-beta-1,4-galactoside alpha-2,3-sialyltransferase isoform X1 [K00781; EC 2.4.3.6]
- CHST1 (117352327): carbohydrate sulfotransferase 1 [K01022; EC 2.8.2.21]
- ST3GAL2 (117360006): CMP-N-acetylneuraminate-beta-galactosamide-alpha-2,3-sialyltransferase 2 [K03368; EC 2.4.3.2, 2.4.3.4]
- CHST2 (117366373): carbohydrate 6-sulfotransferase 2 [K04745; EC 2.8.2.-]
- B4GALT1 (117347383): beta-1,4-galactosyltransferase 1 isoform X1 [K07966; EC 2.4.1.22, 2.4.1.90, 2.4.1.38, 2.4.1.-]
- B4GALT2 (117346681): beta-1,4-galactosyltransferase 2 [K07967; EC 2.4.1.22, 2.4.1.90, 2.4.1.38, 2.4.1.-]
- B4GALT3 (117350211): beta-1,4-galactosyltransferase 3 isoform X1 [K07968; EC 2.4.1.90, 2.4.1.38, 2.4.1.-]
- 117359521: beta-1,4-galactosyltransferase 3-like isoform X1 [K07968; EC 2.4.1.90, 2.4.1.38, 2.4.1.-]
- B4GALT4 (117359951): beta-1,4-galactosyltransferase 4 isoform X1 [K07969; EC 2.4.1.90, 2.4.1.275, 2.4.1.-]
- B3GNT7 (117366376): beta-1,3-N-acetylglucosaminyltransferase 7 [K09664; EC 2.4.1.-]
- 117346319: LOW QUALITY PROTEIN: carbohydrate sulfotransferase 6-like [K09671; EC 2.8.2.-]
- 117346820: carbohydrate sulfotransferase 6-like [K09671; EC 2.8.2.-]

Name of this pathway: Glycosaminoglycan biosynthesis - keratan sulfate - Geotrypetes seraphini (Gaboon caecilian)
KEGG pathway gsh00533
Class: Metabolism > Glycan biosynthesis and metabolism
